Organism: Tepidimonas taiwanensis. Proteins placed by automatic annotation (unreviewed entries).

Sub-pathway: (R)-pantoate from 3-methyl-2-oxobutanoate
Step 1 of 2: 3-methyl-2-oxobutanoate hydroxymethyltransferase (EC 2.1.2.11). Genes: panB (Ttaiw_00567, A0A554XBY3)
  (6R)-5,10-methylene-5,6,7,8-tetrahydrofolate + 3-methyl-2-oxobutanoate + H2O = 2-dehydropantoate + (6S)-5,6,7,8-tetrahydrofolate [RHEA:11824]
Step 2 of 2: 2-dehydropantoate 2-reductase (EC 1.1.1.169). Genes: panE (Ttaiw_00925, A0A554XAG3)
  (R)-pantoate + NADP(+) = 2-dehydropantoate + NADPH + H(+) [RHEA:16233]

Sub-pathway: beta-alanine from L-aspartate
Step 1 of 1: aspartate 1-decarboxylase (EC 4.1.1.11). Genes: panD (Ttaiw_02403, A0A554WZX3)
  L-aspartate + H(+) = beta-alanine + CO2 [RHEA:19497]

Sub-pathway: (R)-pantothenate from (R)-pantoate and beta-alanine
Step 1 of 1: pantoate--beta-alanine ligase (AMP-forming) (EC 6.3.2.1). Genes: panC (Ttaiw_00568, A0A554XBV3)
  (R)-pantoate + beta-alanine + ATP = (R)-pantothenate + AMP + diphosphate + H(+) [RHEA:10912]

Pathway: (R)-pantothenate biosynthesis (cofactor biosynthesis) in Tepidimonas taiwanensis.
